Pathway: Sphingolipid metabolism - Gloeocapsa sp. PCC 7428
KEGG pathway glp00600
Organism: Gloeocapsa sp. PCC 7428 (Prokaryotes > Bacteria > Cyanobacteriota > Gloeocapsa)
Derived from the reference map by orthology, which does not show that the pathway is active here.
Class: Metabolism > Lipid metabolism

Reactions
Glucosylceramide => N-Acylsphingosine. Glucosylceramide + H2O <=> D-Glucose + N-Acylsphingosine (R01498, EC 3.2.1.45). Catalysed by non-lysosomal glucosylceramidase: Glo7428_0799.
D-Glucosylsphingosine => Sphingosine. D-Glucosylsphingosine + H2O <=> D-Glucose + Sphingosine (R13178, EC 3.2.1.45). Catalysed by non-lysosomal glucosylceramidase: Glo7428_0799.
